# Csk
Organism: Rattus norvegicus (translated from human by orthology)
Modification: phosphorylation
Evidence: text mining, prediction, high-throughput screens or automatic expansion of pathway diagrams; not curated as such by hand; the effect may be indirect
Protein name: Tyrosine-protein kinase CSK

Proteins and sites reported downstream:
- Anxa2: Tyr24 [Sparser; PMID 21237296]
- Bcar1: Tyr132 [Sparser; PMID 24962474]; Tyr226 [Sparser; PMID 24962474]
- Cav1: Tyr14 [REACH; PMID 25148256]
- Csk: Tyr416 [RLIMS-P; PMID 7515063]
- Egfr: Tyr870 [REACH; PMID 19166869]; Tyr1091 [RLIMS-P; PMID 12771140]
- Fgr: Tyr400 [NCI-PID; PMID 11489946, 14967142, 16537894]
- Fundc1: Ser13 [Sparser; PMID 27515049, 29278362]; Tyr18 [Sparser; PMID 27515049, 29278362, 32903665]
- Fyn: Tyr420 [NCI-PID; PMID 11489946, 14967142, 16537894]
- Jun: Tyr26 [REACH, Sparser; PMID 16740711, 23593342]; Tyr170 [REACH, RLIMS-P, Sparser; PMID 16740711, 19818398, 23593342]
- Kdr: Tyr1171 [RLIMS-P; PMID 19050761]
- Lck: Tyr394 [NCI-PID, REACH, RLIMS-P; PMID 11489946, 14967142, 16537894, 21917715, 8631775]
- Lyn: Tyr316 [PhosphoNetworks]; Tyr397 [NCI-PID; PMID 11489946, 14967142, 16537894]
- Nfkbia: Tyr42 [REACH; PMID 25671697, 33224945]
- Prag1: Tyr391 [RLIMS-P; PMID 27116701]
- Ptk2: Tyr397 [Sparser; PMID 21709741]; Tyr576 [Sparser; PMID 27803182]; Tyr577 [Sparser; PMID 27803182]; Tyr928 [REACH; PMID 26556867]
- Sdcbp: Tyr4 [Sparser; PMID 32546618]
- Src: Tyr338 [PhosphoNetworks]
- Stat3: Tyr705 [REACH; PMID 11278729, 28978186]
- Sting1: Tyr240 [REACH, Sparser; PMID 32201077]; Tyr245 [REACH, Sparser; PMID 32201077]
- Yes1: Tyr343 [PhosphoNetworks]; Tyr424 [NCI-PID; PMID 11489946, 14967142, 16537894]